Sec pathway in Anaeropeptidivorans aminofermentans M39

Genome GCF_940670685.1 (Clostridia); 7 of 9 orthologous groups present.

- SecA, Preprotein translocase subunit SecA (COG0653): NBX03_RS01755 (WP_250229065.1, 849 aa)
- SecE, Preprotein translocase subunit SecE (COG0690): NBX03_RS01300 (WP_250228975.1, 78 aa)
- SecG, Protein translocase subunit SecG (COG1314): NBX03_RS09020 (WP_250227457.1, 82 aa)
- SecY, Preprotein translocase subunit SecY (COG0201): NBX03_RS13315 (WP_250228262.1, 418 aa)
- Srp, Signal recognition particle GTPase Srp/Ffh (COG0541): NBX03_RS07975 (WP_250227259.1, 444 aa)
- FtsY, Signal recognition particle GTPase FtsY (COG0552): NBX03_RS07870 (WP_250227238.1, 383 aa)
- YidC, Membrane protein insertase Oxa1/YidC/SpoIIIJ (COG0706): NBX03_RS15820 (WP_267134888.1, 313 aa)
Not found in this genome: SecB (COG1952), Oxa1 (COG1422)
